MapMan bin: Cell cycle organisation > DNA replication > elongation > DNA polymerase delta complex > component POLD2
Species: Tripterygium wilfordii
Database: MapMan bin assignment (PLAZA 5.0)
Identifier: 13.2.3.2.2
Parent bin: Cell cycle organisation > DNA replication > elongation > DNA polymerase delta complex

Genes assigned to this bin (2):
- TWI74G0546
- TWI77G0336
